Organism: Palleronia salina. Proteins placed by automatic annotation (unreviewed entries).

Sub-pathway: L-tryptophan from chorismate
Step 1 of 5: anthranilate synthase (EC 4.1.3.27). Genes: trpE (SAMN04488012_101364, A0A1M6B5R8)
  chorismate + L-glutamine = anthranilate + pyruvate + L-glutamate + H(+) [RHEA:21732]
Step 2 of 5: anthranilate phosphoribosyltransferase (EC 2.4.2.18). Genes: trpD (SAMN04488012_10774, A0A1M6I8T0)
  N-(5-phospho-beta-D-ribosyl)anthranilate + diphosphate = 5-phospho-alpha-D-ribose 1-diphosphate + anthranilate [RHEA:11768]
Step 3 of 5: phosphoribosylanthranilate isomerase (EC 5.3.1.24). Genes: trpF (SAMN04488012_104245, A0A1M6G8X8)
  N-(5-phospho-beta-D-ribosyl)anthranilate = 1-(2-carboxyphenylamino)-1-deoxy-D-ribulose 5-phosphate [RHEA:21540]
Step 4 of 5: indole-3-glycerol-phosphate synthase (EC 4.1.1.48). Genes: trpC (SAMN04488012_10172, A0A1M6ACF3)
  1-(2-carboxyphenylamino)-1-deoxy-D-ribulose 5-phosphate + H(+) = (1S,2R)-1-C-(indol-3-yl)glycerol 3-phosphate + CO2 + H2O [RHEA:23476]
Step 5 of 5: tryptophan synthase (EC 4.2.1.20). Genes: trpA (SAMN04488012_104229, A0A1M6G7B6), trpB (SAMN04488012_104243, A0A1M6G8N5)
  (1S,2R)-1-C-(indol-3-yl)glycerol 3-phosphate + L-serine = D-glyceraldehyde 3-phosphate + L-tryptophan + H2O [RHEA:10532]

Pathway: L-tryptophan biosynthesis (amino-acid biosynthesis) in Palleronia salina.
